AGORA2 Bifidobacterium ruminantium DSM 6489: Cholesterol metabolism
Organism: Bifidobacterium ruminantium DSM 6489
4 reactions and 2 genes.

reaction | equation | compartment | EC | gene rule | PMID
DMATT: Dimethylallyltranstransferase | Dimethylallyl diphosphate + Isopentenyl diphosphate -> Geranyl diphosphate + Diphosphate | cytosol | 2.5.1.1 | g.239970.CDS.998 and g.239970.CDS.998 and unknown gene and g.239970.CDS.998 | -
GRTT: Geranyltranstransferase | Geranyl diphosphate + Isopentenyl diphosphate -> Farnesyl diphosphate + Diphosphate | cytosol | 2.5.1.10 | (g.239970.CDS.998 and unknown gene and g.239970.CDS.998 and g.239970.CDS.998) or g.239970.CDS.998 | -
FRTT: Farnesyltranstransferase | Farnesyl diphosphate + Isopentenyl diphosphate -> 2-trans,6-trans,10-trans-geranylgeranyl diphosphate(3-) + Diphosphate | cytosol | 2.5.1.29 | g.239970.CDS.998 | -
FT: Farnesyltranstransferase (Trans, Trans, Cis-Geranylgeranyl Diphosphate-Generating) | Farnesyl diphosphate + Isopentenyl diphosphate -> Diphosphate + trans,trans,cis-Geranylgeranyl diphosphate | cytosol | 2.5.1.- | g.239970.CDS.171 | -

Genes: g.239970.CDS.998, g.239970.CDS.171